DUMP biosynthesis in Arcanobacterium phocae

Class: Pyrimidine metabolism. Proteins placed by automatic annotation (unreviewed entries).

Sub-pathway: dUMP from dCTP
Step 1 of 1: dCTP deaminase (dUMP-forming) (EC 3.5.4.30). Genes: dcd (SAMN04489737_0294, A0A1H2LBP5)
  dCTP + 2 H2O = dUMP + NH4(+) + diphosphate [RHEA:19205]
